# Pyrimidine metabolism - Roseicyclus elongatus
KEGG pathway red00240
Organism: Roseicyclus elongatus (Prokaryotes > Bacteria > Alphaproteobacteria > Roseicyclus)
The steps and any description are KEGG's general ones. This genome's genes are matched to them by orthology.
Class: Metabolism > Nucleotide metabolism

## Pyrimidine degradation, uracil => beta-alanine, thymine => 3-aminoisobutanoate (module M00046, complete in this genome)
1) Uracil <=> 5,6-Dihydrouracil. 5,6-Dihydrouracil + NAD+ <=> Uracil + NADH + H+ (R00977, EC 1.3.1.1). Catalysed by dihydropyrimidine dehydrogenase (NAD+) subunit PreT: roselon_03394; dihydropyrimidine dehydrogenase (NAD+) subunit PreA: roselon_03393.
2) 5,6-Dihydrouracil <=> 3-Ureidopropionate. 5,6-Dihydrouracil + H2O <=> 3-Ureidopropionate (R02269, EC 3.5.2.2). Catalysed by dihydropyrimidinase: roselon_02268, roselon_03387.
3) 3-Ureidopropionate => beta-Alanine. 3-Ureidopropionate + H2O <=> beta-Alanine + CO2 + Ammonia (R00905, EC 3.5.1.6). Catalysed by beta-ureidopropionase / N-carbamoyl-L-amino-acid hydrolase: roselon_00770, roselon_03389.
4) New starting compound: Thymine <=> (R)-5,6-Dihydrothymine. (R)-5,6-Dihydrothymine + NAD+ <=> Thymine + NADH + H+ (R11026, EC 1.3.1.1). Catalysed by dihydropyrimidine dehydrogenase (NAD+) subunit PreT: roselon_03394; dihydropyrimidine dehydrogenase (NAD+) subunit PreA: roselon_03393.
5) (R)-5,6-Dihydrothymine <=> (R)-3-Ureidoisobutyrate. (R)-5,6-Dihydrothymine + H2O <=> (R)-3-Ureidoisobutyrate (R03055, EC 3.5.2.2). Catalysed by dihydropyrimidinase: roselon_02268, roselon_03387.
6) (R)-3-Ureidoisobutyrate => (R)-3-Amino-2-methylpropanoate. (R)-3-Ureidoisobutyrate + H2O <=> (R)-3-Amino-2-methylpropanoate + CO2 + Ammonia (R04666, EC 3.5.1.6). Catalysed by beta-ureidopropionase / N-carbamoyl-L-amino-acid hydrolase: roselon_00770, roselon_03389.

## Pyrimidine ribonucleotide biosynthesis, UMP => UDP/UTP,CDP/CTP (module M00052, complete in this genome)
1) UMP <=> UDP. ATP + UMP <=> ADP + UDP (R00158, EC 2.7.4.22). Catalysed by uridylate kinase: roselon_02696.
2) UDP <=> UTP. ATP + UDP <=> ADP + UTP (R00156, EC 2.7.4.6). Catalysed by nucleoside-diphosphate kinase: roselon_03196.
3) UTP => CTP. ATP + UTP + Ammonia <=> ADP + Orthophosphate + CTP (R00571, EC 6.3.4.2). Catalysed by CTP synthase: roselon_00096. Alternatively: ATP + UTP + L-Glutamine + H2O <=> ADP + Orthophosphate + CTP + L-Glutamate (R00573, EC 6.3.4.2). Catalysed by CTP synthase: roselon_00096.
4) CTP <=> CDP. ATP + CDP <=> ADP + CTP (R00570, EC 2.7.4.6). Catalysed by nucleoside-diphosphate kinase: roselon_03196.

## De novo pyrimidine biosynthesis, glutamine (+ PRPP) => UMP (module M00051, partly present)
1) L-Glutamine => Carbamoyl phosphate. 2 ATP + L-Glutamine + HCO3- + H2O <=> 2 ADP + Orthophosphate + L-Glutamate + Carbamoyl phosphate (R00575, EC 6.3.5.5). Catalysed by carbamoyl-phosphate synthase large subunit: roselon_00275; carbamoyl-phosphate synthase small subunit: roselon_02085.
2) Carbamoyl phosphate => N-Carbamoyl-L-aspartate. Carbamoyl phosphate + L-Aspartate <=> Orthophosphate + N-Carbamoyl-L-aspartate (R01397, EC 2.1.3.2). Catalysed by aspartate carbamoyltransferase catalytic subunit: roselon_00687.
3) N-Carbamoyl-L-aspartate <=> (S)-Dihydroorotate. (S)-Dihydroorotate + H2O <=> N-Carbamoyl-L-aspartate (R01993, EC 3.5.2.3). Catalysed by dihydroorotase: roselon_00691, roselon_02503.
4) (S)-Dihydroorotate <=> Orotate. (S)-Dihydroorotate + Quinone <=> Orotate + Hydroquinone (R01868, EC 1.3.5.2). Catalysed by dihydroorotate dehydrogenase: roselon_03613.
5) Orotate + 5-Phospho-alpha-D-ribose 1-diphosphate <=> Orotidine 5'-phosphate. Orotidine 5'-phosphate + Diphosphate <=> Orotate + 5-Phospho-alpha-D-ribose 1-diphosphate (R01870, EC 2.4.2.10). Catalysed by orotate phosphoribosyltransferase: roselon_02502.
6) Orotidine 5'-phosphate => UMP. Orotidine 5'-phosphate <=> UMP + CO2 (R00965, EC 4.1.1.23). Catalysed by orotidine-5'-phosphate decarboxylase: roselon_00751.

## Pyrimidine deoxyribonucleotide biosynthesis, UDP => dTTP (module M00938, partly present)
1) UDP => dUDP. dUDP + Thioredoxin disulfide + H2O <=> Thioredoxin + UDP (R02018, EC 1.17.4.1). Catalysed by ribonucleoside-diphosphate reductase alpha chain: roselon_00358.
2) dUDP <=> dUTP. ATP + dUDP <=> ADP + dUTP (R02331, EC 2.7.4.6). Catalysed by nucleoside-diphosphate kinase: roselon_03196.
3) dUTP => dUMP. dUTP + H2O <=> dUMP + Diphosphate (R02100, EC 3.6.1.23). Catalysed by dUTP diphosphatase: roselon_00393.
4) dUMP => dTMP. 5,10-Methylenetetrahydrofolate + dUMP + NADPH + H+ <=> Tetrahydrofolate + dTMP + NADP+ (R06613, EC 2.1.1.148). Catalysed by thymidylate synthase (FAD): roselon_00258.
5) dTMP => dTDP. ATP + dTMP <=> ADP + dTDP (R02094, EC 2.7.4.9). Catalysed by dTMP kinase: roselon_02103.
6) dTDP <=> dTTP. ATP + dTDP <=> ADP + dTTP (R02093, EC 2.7.4.6). Catalysed by nucleoside-diphosphate kinase: roselon_03196.

## Deoxyribonucleotide biosynthesis, ADP/GDP/CDP/UDP => dATP/dGTP/dCTP/dUTP (module M00053, partly present)
1) ADP => dADP. dADP + Thioredoxin disulfide + H2O <=> Thioredoxin + ADP (R02017, EC 1.17.4.1). Catalysed by ribonucleoside-diphosphate reductase alpha chain: roselon_00358.
2) dADP => dATP. ATP + dADP <=> ADP + dATP (R01137, EC 2.7.4.6). Catalysed by nucleoside-diphosphate kinase: roselon_03196.
3) New starting compound: GDP => dGDP. dGDP + Thioredoxin disulfide + H2O <=> GDP + Thioredoxin (R02019, EC 1.17.4.1). Catalysed by ribonucleoside-diphosphate reductase alpha chain: roselon_00358.
4) dGDP => dGTP. ATP + dGDP <=> ADP + dGTP (R01857, EC 2.7.4.6). Catalysed by nucleoside-diphosphate kinase: roselon_03196.
5) New starting compound: CDP => dCDP. dCDP + Thioredoxin disulfide + H2O <=> Thioredoxin + CDP (R02024, EC 1.17.4.1). Catalysed by ribonucleoside-diphosphate reductase alpha chain: roselon_00358.
6) dCDP <=> dCTP. ATP + dCDP <=> ADP + dCTP (R02326, EC 2.7.4.6). Catalysed by nucleoside-diphosphate kinase: roselon_03196.
7) New starting compound: UDP => dUDP. Reaction R02018 (roselon_00358), as in step 1 of module M00938.
8) dUDP <=> dUTP. Reaction R02331 (roselon_03196), as in step 2 of module M00938.

## Further reactions
Uracil => (Z)-3-Ureidoacrylate peracid. Uracil + Reduced FMN + Oxygen <=> (Z)-3-Ureidoacrylate peracid + FMN (R09936, EC 1.14.99.46). Catalysed by flavin reductase: roselon_02906.
Uracil => UMP. UMP + Diphosphate <=> Uracil + 5-Phospho-alpha-D-ribose 1-diphosphate (R00966, EC 2.4.2.9). Catalysed by uracil phosphoribosyltransferase: roselon_03632.
UMP => Uridine. UMP + H2O <=> Uridine + Orthophosphate (R00963, EC 3.1.3.5). Catalysed by 5'/3'-nucleotidase: roselon_00265; 5'-nucleotidase / UDP-sugar diphosphatase: roselon_03611.
Uracil <=> Pseudouridine 5'-phosphate. Uracil + D-Ribose 5-phosphate <=> Pseudouridine 5'-phosphate + H2O (R01055, EC 4.2.1.70). Catalysed by pseudouridylate synthase: roselon_02941.
dUMP => dUDP. ATP + dUMP <=> ADP + dUDP (R02098, EC 2.7.4.9). Catalysed by dTMP kinase: roselon_02103.
dUMP => Deoxyuridine. dUMP + H2O <=> Deoxyuridine + Orthophosphate (R02102, EC 3.1.3.5, 3.1.3.89). Catalysed by 5'/3'-nucleotidase: roselon_00265; 5'-nucleotidase: roselon_01383; 5'-nucleotidase / UDP-sugar diphosphatase: roselon_03611.
Deoxyuridine => dUMP. ATP + Deoxyuridine <=> ADP + dUMP (R02099, EC 2.7.1.21). Catalysed by thymidine kinase: roselon_02000.
Deoxyuridine <=> Uracil. Deoxyuridine + Orthophosphate <=> Uracil + 2-Deoxy-D-ribose 1-phosphate (R02484, EC 2.4.2.4). Catalysed by thymidine phosphorylase: roselon_03636.
dTMP => Thymidine. dTMP + H2O <=> Thymidine + Orthophosphate (R01569, EC 3.1.3.5, 3.1.3.89). Catalysed by 5'/3'-nucleotidase: roselon_00265; 5'-nucleotidase: roselon_01383; 5'-nucleotidase / UDP-sugar diphosphatase: roselon_03611.
Thymidine => dTMP. ATP + Thymidine <=> ADP + dTMP (R01567, EC 2.7.1.21). Catalysed by thymidine kinase: roselon_02000.
Thymidine <=> Thymine + 2-Deoxy-D-ribose 1-phosphate. Thymidine + Orthophosphate <=> Thymine + 2-Deoxy-D-ribose 1-phosphate (R01570, EC 2.4.2.4). Catalysed by thymidine phosphorylase: roselon_03636.
dTTP => dTMP. dTTP + H2O <=> dTMP + Diphosphate (R11323, EC 3.6.1.9, 3.6.1.-). Catalysed by nucleoside triphosphate diphosphatase: roselon_02905; nucleoside triphosphate pyrophosphatase: roselon_01060, roselon_03534.
UTP => UMP. UTP + H2O <=> UMP + Diphosphate (R00662, EC 3.6.1.9, 3.6.1.-). Catalysed by nucleoside triphosphate diphosphatase: roselon_02905; nucleoside triphosphate pyrophosphatase: roselon_01060, roselon_03534.
CTP => CMP. CTP + H2O <=> CMP + Diphosphate (R00515, EC 3.6.1.9, 3.6.1.-). Catalysed by nucleoside triphosphate diphosphatase: roselon_02905; nucleoside triphosphate pyrophosphatase: roselon_01060, roselon_03534.
Cytosine => Uracil. Cytosine + H2O <=> Uracil + Ammonia (R00974, EC 3.5.4.1). Catalysed by cytosine/creatinine deaminase: roselon_02328.
CMP => Cytidine. CMP + H2O <=> Cytidine + Orthophosphate (R00511, EC 3.1.3.5). Catalysed by 5'/3'-nucleotidase: roselon_00265; 5'-nucleotidase / UDP-sugar diphosphatase: roselon_03611.
CMP <=> CDP. ATP + CMP <=> ADP + CDP (R00512, EC 2.7.4.25). Catalysed by CMP/dCMP kinase: roselon_01650.
dCMP => Deoxycytidine. dCMP + H2O <=> Deoxycytidine + Orthophosphate (R01664, EC 3.1.3.5, 3.1.3.89). Catalysed by 5'/3'-nucleotidase: roselon_00265; 5'-nucleotidase: roselon_01383; 5'-nucleotidase / UDP-sugar diphosphatase: roselon_03611.
dCMP <=> dCDP. ATP + dCMP <=> ADP + dCDP (R01665, EC 2.7.4.25). Catalysed by CMP/dCMP kinase: roselon_01650.
2'-Deoxy-5-hydroxymethylcytidine-5'-diphosphate => 2'-Deoxy-5-hydroxymethylcytidine-5'-triphosphate. 2'-Deoxy-5-hydroxymethylcytidine-5'-diphosphate + ATP <=> 2'-Deoxy-5-hydroxymethylcytidine-5'-triphosphate + ADP (R00139, EC 2.7.4.6). Catalysed by nucleoside-diphosphate kinase: roselon_03196.
Deoxycytidine => Deoxyuridine. Deoxycytidine + H2O <=> Deoxyuridine + Ammonia (R02485, EC 3.5.4.5). Catalysed by cytidine deaminase: roselon_03637.
dCTP => dUTP. dCTP + H2O <=> dUTP + Ammonia (R02325, EC 3.5.4.13). Catalysed by dCTP deaminase: roselon_02548.
Cytidine => Uridine. Cytidine + H2O <=> Uridine + Ammonia (R01878, EC 3.5.4.5). Catalysed by cytidine deaminase: roselon_03637.
5-Methylcytosine => Thymine. 5-Methylcytosine + H2O <=> Thymine + Ammonia (R01411, EC 3.5.4.1). Catalysed by cytosine/creatinine deaminase: roselon_02328.
2',3'-Cyclic UMP => 3'-UMP. 2',3'-Cyclic UMP + H2O <=> 3'-UMP (R03538, EC 3.1.4.16). Catalysed by 2',3'-cyclic-nucleotide 2'-phosphodiesterase / 3'-nucleotidase: roselon_00653; 2',3'-cyclic-nucleotide 2'-phosphodiesterase: roselon_00308.
3'-UMP => Uridine. 3'-UMP + H2O <=> Uridine + Orthophosphate (R01877, EC 3.1.3.6). Catalysed by 2',3'-cyclic-nucleotide 2'-phosphodiesterase / 3'-nucleotidase: roselon_00653; 5'/3'-nucleotidase: roselon_00265.
2',3'-Cyclic CMP => 3'-CMP. 2',3'-Cyclic CMP + H2O <=> 3'-CMP (R03929, EC 3.1.4.16). Catalysed by 2',3'-cyclic-nucleotide 2'-phosphodiesterase / 3'-nucleotidase: roselon_00653; 2',3'-cyclic-nucleotide 2'-phosphodiesterase: roselon_00308.
3'-CMP => Cytidine. 3'-CMP + H2O <=> Cytidine + Orthophosphate (R02370, EC 3.1.3.6). Catalysed by 2',3'-cyclic-nucleotide 2'-phosphodiesterase / 3'-nucleotidase: roselon_00653; 5'/3'-nucleotidase: roselon_00265.

## Compounds on the reference map, across all species
UDP; DNA; RNA; CMP; CTP; L-Glutamine; UTP; Urea; beta-Alanine; UMP; Uracil; CDP; 5-Phospho-alpha-D-ribose 1-diphosphate; Carbamoyl phosphate; Thymine; Thymidine; 3-Oxopropanoate; dCMP; Orotate; Uridine; (S)-Dihydroorotate; dTDP; dTMP; dUMP; Cytosine; Malonate; 5,6-Dihydrouracil; N-Carbamoyl-L-aspartate; dCTP; dTTP; dUTP; Cytidine; Deoxyuridine; 2-Deoxy-D-ribose 1-phosphate; dCDP; Barbiturate; Deoxycytidine; 3',5'-Cyclic CMP; 3-Hydroxypropanoate; Orotidine 5'-phosphate; Pseudouridine 5'-phosphate; (R)-3-Amino-2-methylpropanoate; dUDP; 3'-UMP; Carbamate; Pseudouridine; Methylmalonate; 2',3'-Cyclic CMP; 2',3'-Cyclic UMP; 5-Methylcytosine; 3-Ureidopropionate; 5-Hydroxymethyldeoxycytidylate; 5-Methylbarbiturate; 3'-CMP; P1,P4-Bis(5'-uridyl) tetraphosphate; 2'-Deoxy-5-hydroxymethylcytidine-5'-diphosphate; 2'-Deoxy-5-hydroxymethylcytidine-5'-triphosphate; 3-Oxo-3-ureidopropanoate; (Z)-3-Ureidoacrylate peracid; (Z)-3-Peroxyaminoacrylate; Aminoacrylate; Ureidoacrylate; 3-Oxo-3-ureidoisobutyrate; (R)-5,6-Dihydrothymine; (R)-3-Ureidoisobutyrate; 3',5'-Cyclic UMP

## Modules complete in this genome
Pyrimidine degradation, uracil => beta-alanine, thymine => 3-aminoisobutanoate (M00046)
Pyrimidine ribonucleotide biosynthesis, UMP => UDP/UTP,CDP/CTP (M00052)

## Related pathways
Pentose phosphate pathway; Arginine biosynthesis; Alanine, aspartate and glutamate metabolism; Valine, leucine and isoleucine degradation; beta-Alanine metabolism
